Pathway: Sulfur metabolism - Rhodobiaceae bacterium SMS8
KEGG pathway rbs00920
Organism: Rhodobiaceae bacterium SMS8 (Prokaryotes > Bacteria > Alphaproteobacteria > unclassified Rhodobiaceae)
Genes are placed on KEGG's reference pathway by orthology. The organism may not use every step.
Only part of this genome's gene assignments is listed here.
Class: Metabolism > Energy metabolism

Cysteine biosynthesis, serine => cysteine (module M00021, complete in this genome)
(1) L-Serine => O-Acetyl-L-serine. L-Serine + Acetyl-CoA <=> O-Acetyl-L-serine + CoA (R00586, EC 2.3.1.30). Catalysed by serine O-acetyltransferase: cysE (RHODOSMS8_01551).
(2) O-Acetyl-L-serine + Hydrogen sulfide => L-Cysteine. O-Acetyl-L-serine + Hydrogen sulfide <=> L-Cysteine + Acetate (R00897, EC 2.5.1.47). Catalysed by cysteine synthase: cysK (RHODOSMS8_01130), cysK1 (RHODOSMS8_03236).

Assimilatory sulfate reduction, sulfate => H2S (module M00176, partly present)
(1) Sulfate <=> Adenylyl sulfate. ATP + Sulfate <=> Diphosphate + Adenylyl sulfate (R00529, EC 2.7.7.4). Catalysed by bifunctional enzyme CysN/CysC: cysC (RHODOSMS8_01055), cysNC (RHODOSMS8_02759); sulfate adenylyltransferase subunit 2: cysD (RHODOSMS8_02760).
(2) Adenylyl sulfate => 3'-Phosphoadenylyl sulfate. ATP + Adenylyl sulfate <=> ADP + 3'-Phosphoadenylyl sulfate (R00509, EC 2.7.1.25). Catalysed by bifunctional enzyme CysN/CysC: cysC, cysNC.
(3) 3'-Phosphoadenylyl sulfate => Sulfite. Thioredoxin + 3'-Phosphoadenylyl sulfate <=> Thioredoxin disulfide + Sulfite + Adenosine 3',5'-bisphosphate (R02021, EC 1.8.4.8). Catalysed by phosphoadenosine phosphosulfate reductase: cysH (RHODOSMS8_01378).
(4) Sulfite <=> Hydrogen sulfide. Hydrogen sulfide + 3 NADP+ + 3 H2O <=> Sulfite + 3 NADPH + 3 H+ (R00858, EC 1.8.1.2). Catalysed by sulfite reductase (NADPH) hemoprotein beta-component: sir (RHODOSMS8_00482).

Dimethylsulfoniopropionate (DMSP) degradation, demethylation pathway, DMSP => methanethiol (module M00990, partly present)
(1) S,S-Dimethyl-beta-propiothetin => 3-(Methylthio)propanoate. Reaction R10333.
(2) 3-(Methylthio)propanoate => 3-(Methylthio)propanoyl-CoA. ATP + 3-(Methylthio)propanoate + CoA <=> AMP + Diphosphate + 3-(Methylthio)propanoyl-CoA (R10820, EC 6.2.1.44). Catalysed by 3-(methylthio)propionyl---CoA ligase: RHODOSMS8_02249.
(3) 3-(Methylthio)propanoyl-CoA => 3-(Methylthio)acryloyl-CoA. 3-(Methylthio)propanoyl-CoA + Acceptor <=> 3-(Methylthio)acryloyl-CoA + Reduced acceptor (R11130, EC 1.3.99.41). Catalysed by 3-(methylsulfanyl)propanoyl-CoA dehydrogenase: dmdC (RHODOSMS8_00316).
(4) 3-(Methylthio)acryloyl-CoA => Methanethiol + Acetaldehyde. Reaction R10936.

Further reactions
- 3'-Phosphoadenylyl sulfate => Adenylyl sulfate. 3'-Phosphoadenylyl sulfate + H2O <=> Adenylyl sulfate + Orthophosphate (R00508, EC 3.1.3.7). Catalysed by 3'(2'), 5'-bisphosphate nucleotidase: cysQ (RHODOSMS8_02152).
- O-Succinyl-L-homoserine + Hydrogen sulfide => Succinate + L-Homocysteine. O-Succinyl-L-homoserine + Hydrogen sulfide <=> L-Homocysteine + Succinate (R01288, EC 2.5.1.-). Catalysed by O-succinylhomoserine sulfhydrylase: metZ (RHODOSMS8_03672).
- Thiosulfate => Sulfite. Thiosulfate + Cyanide ion <=> Sulfite + Thiocyanate (R01931, EC 2.8.1.1). Catalysed by thiosulfate/3-mercaptopyruvate sulfurtransferase: sseA (RHODOSMS8_00585), sseA (RHODOSMS8_01131).
- L-Homoserine => O-Succinyl-L-homoserine. Succinyl-CoA + L-Homoserine <=> CoA + O-Succinyl-L-homoserine (R01777, EC 2.3.1.46). Catalysed by homoserine O-acetyltransferase/O-succinyltransferase: metX (RHODOSMS8_02689).

Modules complete in this genome
- Cysteine biosynthesis, serine => cysteine (M00021)
